Organism: Qipengyuania flava 21-3, genome GCF_008932225.1 (Alphaproteobacteria); 6 of 10 orthologous groups of one pathway present.

- AcoB, Pyruvate/2-oxoglutarate/acetoin dehydrogenase complex, dehydrogenase (E1) component, beta subunit (COG0022; EC 1.2.4.1): D0Y83_RS09755 (WP_151885719.1, 353 aa), D0Y83_RS11115 (WP_151885892.1, 465 aa)
  N(6)-[(R)-lipoyl]-L-lysyl-[protein] + pyruvate + H(+) = N(6)-[(R)-S(8)-acetyldihydrolipoyl]-L-lysyl-[protein] + CO2
- AceF, Pyruvate/2-oxoglutarate dehydrogenase complex, dihydrolipoamide acyltransferase (E2) component (COG0508; EC 2.3.1.12): D0Y83_RS09760 (WP_151885720.1, 437 aa), D0Y83_RS10780 (WP_067671401.1, 447 aa), D0Y83_RS11115 (WP_151885892.1, 465 aa), D0Y83_RS12770 (WP_151886097.1, 410 aa)
  N(6)-[(R)-dihydrolipoyl]-L-lysyl-[protein] + acetyl-CoA = N(6)-[(R)-S(8)-acetyldihydrolipoyl]-L-lysyl-[protein] + CoA
- PorA, Pyruvate:ferredoxin oxidoreductase or related 2-oxoacid:ferredoxin oxidoreductase, alpha subunit (COG0674; EC 1.2.7.1): D0Y83_RS11770 (WP_151885976.1, 671 aa)
  2 oxidized [2Fe-2S]-[ferredoxin] + pyruvate + CoA = 2 reduced [2Fe-2S]-[ferredoxin] + acetyl-CoA + CO2 + H(+)
- PorB, Pyruvate:ferredoxin oxidoreductase or related 2-oxoacid:ferredoxin oxidoreductase, beta subunit (COG1013; EC 1.2.7.1): D0Y83_RS11765 (WP_151885975.1, 344 aa)
  2 oxidized [2Fe-2S]-[ferredoxin] + pyruvate + CoA = 2 reduced [2Fe-2S]-[ferredoxin] + acetyl-CoA + CO2 + H(+)
- PorG, Pyruvate:ferredoxin oxidoreductase or related 2-oxoacid:ferredoxin oxidoreductase, gamma subunit (COG1014; EC 1.2.7.1): D0Y83_RS11770 (WP_151885976.1, 671 aa)
  2 oxidized [2Fe-2S]-[ferredoxin] + pyruvate + CoA = 2 reduced [2Fe-2S]-[ferredoxin] + acetyl-CoA + CO2 + H(+)
- AcoA, TPP-dependent pyruvate or acetoin dehydrogenase subunit alpha (COG1071; EC 1.2.4.1): D0Y83_RS09750 (WP_151885718.1, 434 aa), D0Y83_RS11120 (WP_094063058.1, 358 aa)
  N(6)-[(R)-lipoyl]-L-lysyl-[protein] + pyruvate + H(+) = N(6)-[(R)-S(8)-acetyldihydrolipoyl]-L-lysyl-[protein] + CO2
Not found in this genome: PorD (COG1144), PflD (COG1882), AceE (COG2609), PDC1 (COG3961)

Pathway or system: Pyruvate oxidation.
